Pathway: Porphyrin metabolism - Polistes fuscatus (common paper wasp)
KEGG pathway pfuc00860
Organism: Polistes fuscatus (common paper wasp) (Eukaryotes > Animals > Insects > Hymenoptera)
Genes are placed on KEGG's reference pathway by orthology. The organism may not use every step.
Class: Metabolism > Metabolism of cofactors and vitamins

Heme biosynthesis, plants and bacteria, glutamate => heme (module M00121, partly present)
1. L-Glutamate => L-Glutamyl-tRNA(Glu). tRNA(Glu) + L-Glutamate + ATP <=> L-Glutamyl-tRNA(Glu) + Diphosphate + AMP (R05578, EC 6.1.1.17). Catalysed by glutamyl-tRNA synthetase: GluRS-m (122517997); bifunctional glutamyl/prolyl-tRNA synthetase: GluProRS (122524963).
2. L-Glutamyl-tRNA(Glu) => (S)-4-Amino-5-oxopentanoate. Reaction R04109. No gene is listed for this step.
3. (S)-4-Amino-5-oxopentanoate => 5-Aminolevulinate. Reaction R02272. No gene is listed for this step.
4. 5-Aminolevulinate => Porphobilinogen. Reaction R00036. No gene is listed for this step.
5. Porphobilinogen => Hydroxymethylbilane. 4 Porphobilinogen + H2O <=> Hydroxymethylbilane + 4 Ammonia (R00084, EC 2.5.1.61). Catalysed by hydroxymethylbilane synthase: l(3)02640 (122518295).
6. Hydroxymethylbilane => Uroporphyrinogen III. Hydroxymethylbilane <=> Uroporphyrinogen III + H2O (R03165, EC 4.2.1.75). Catalysed by uroporphyrinogen-III synthase: Uros1 (122524890).
7. Uroporphyrinogen III => Coproporphyrinogen III. Uroporphyrinogen III <=> Coproporphyrinogen III + 4 CO2 (R03197, EC 4.1.1.37). Catalysed by uroporphyrinogen decarboxylase: Urod (122517198).
8. Coproporphyrinogen III => Protoporphyrinogen IX. Coproporphyrinogen III + Oxygen <=> Protoporphyrinogen IX + 2 CO2 + 2 H2O (R03220, EC 1.3.3.3). Catalysed by coproporphyrinogen III oxidase: Coprox (122521367).
9. Protoporphyrinogen IX => Protoporphyrin. Protoporphyrinogen IX + 3 Oxygen <=> Protoporphyrin + 3 Hydrogen peroxide (R03222, EC 1.3.3.4). Catalysed by protoporphyrinogen/coproporphyrinogen III oxidase: Ppox (122521470).
10. Protoporphyrin => Heme. Protoporphyrin + Fe2+ <=> Heme + 2 H+ (R00310, EC 4.98.1.1). Catalysed by protoporphyrin/coproporphyrin ferrochelatase: FeCH (122518014).

Heme biosynthesis, bacteria, glutamyl-tRNA => coproporphyrin III => heme (module M00926, partly present)
1. L-Glutamyl-tRNA(Glu) => (S)-4-Amino-5-oxopentanoate. Reaction R04109. No gene is listed for this step.
2. (S)-4-Amino-5-oxopentanoate => 5-Aminolevulinate. Reaction R02272. No gene is listed for this step.
3. 5-Aminolevulinate => Porphobilinogen. Reaction R00036. No gene is listed for this step.
4. Porphobilinogen => Hydroxymethylbilane. Reaction R00084 (l(3)02640), as in step 5 of module M00121.
5. Hydroxymethylbilane => Uroporphyrinogen III. Reaction R03165 (Uros1), as in step 6 of module M00121.
6. Uroporphyrinogen III => Coproporphyrinogen III. Reaction R03197 (Urod), as in step 7 of module M00121.
7. Coproporphyrinogen III => Coproporphyrin III. Coproporphyrinogen III + 3 Oxygen <=> Coproporphyrin III + 3 Hydrogen peroxide (R04178, EC 1.3.3.15). Catalysed by protoporphyrinogen/coproporphyrinogen III oxidase: Ppox.
8. Coproporphyrin III => Fe-coproporphyrin III. Fe-coproporphyrin III + 2 H+ <=> Coproporphyrin III + Fe2+ (R11329, EC 4.99.1.9). Catalysed by protoporphyrin/coproporphyrin ferrochelatase: FeCH.
9. Fe-coproporphyrin III => Heme. Reaction R11522. No gene is listed for this step.

Further reactions
- Cob(II)yrinate a,c diamide => Adenosyl cobyrinate a,c diamide. 2 ATP + 2 Cob(II)yrinate a,c diamide + [Reduced NADPH---hemoprotein reductase] <=> 2 Triphosphate + 2 Adenosyl cobyrinate a,c diamide + [Oxidized NADPH---hemoprotein reductase] (R12184, EC 2.5.1.17). Catalysed by cob(I)alamin adenosyltransferase: 122525789.
- Glycine => 5-Aminolevulinate. Succinyl-CoA + Glycine <=> 5-Aminolevulinate + CoA + CO2 (R00830, EC 2.3.1.37). Catalysed by 5-aminolevulinate synthase: Alas (122522899).
- Cob(I)yrinate a,c diamide => Adenosyl cobyrinate a,c diamide. Cob(I)yrinate a,c diamide + ATP <=> Adenosyl cobyrinate a,c diamide + Triphosphate (R05220, EC 2.5.1.17). Catalysed by cob(I)alamin adenosyltransferase: 122525789.
- Uroporphyrinogen I => Coproporphyrinogen I. Uroporphyrinogen I <=> Coproporphyrinogen I + 4 CO2 (R04972, EC 4.1.1.37). Catalysed by uroporphyrinogen decarboxylase: Urod.
- Heme <=> Biliverdin + Fe2+. Heme + 3 [Reduced NADPH---hemoprotein reductase] + 3 Oxygen <=> Biliverdin + CO + Fe2+ + 3 [Oxidized NADPH---hemoprotein reductase] + 3 H2O (R00311, EC 1.14.14.18). Catalysed by heme oxygenase 2: Ho (122523982).
- Fe2+ => Fe3+. Oxygen + 4 Fe2+ + 4 H+ <=> 4 Fe3+ + 2 H2O (R00078, EC 1.16.3.1). Catalysed by ferritin heavy chain: Fer1HCH (122519598), 122522839; ferritin, mitochondrial: 122522841; frataxin: fh (122522364).
- Biliverdin => Bilirubin. Bilirubin + NAD+ <=> Biliverdin + NADH + H+ (R02391, EC 1.3.1.24). Catalysed by biliverdin reductase / flavin reductase: 122526549.
- Bilirubin => Bilirubin beta-diglucuronide. 2 UDP-glucuronate + Bilirubin <=> 2 UDP + Bilirubin beta-diglucuronide (R02389, EC 2.4.1.17). Catalysed by glucuronosyltransferase: 122514786, 122515285, 122516051, 122516053, 122516186, 122523438, 122524942, 122525934.
- Bilirubin beta-diglucuronide => D-Urobilinogen. Bilirubin beta-diglucuronide + 2 H2O + 3 Reduced acceptor <=> D-Urobilinogen + 2 D-Glucuronate + 3 Acceptor (R04979, EC 3.2.1.31). Catalysed by beta-glucuronidase: 122513339.
- Biliverdin => Bilirubin. Bilirubin + NADP+ <=> Biliverdin + NADPH + H+ (R02393, EC 1.3.1.24). Catalysed by biliverdin reductase / flavin reductase: 122526549.
- Heme => Cytochrome c. Cytochrome c <=> Apocytochrome c + Heme (R02480, EC 4.4.1.17). Catalysed by cytochrome c heme-lyase: Cchl (122523887).
- Heme => Heme O. Heme + H2O + trans,trans-Farnesyl diphosphate <=> Heme O + Diphosphate (R07411, EC 2.5.1.141). Catalysed by heme o synthase: Cox10 (122519431).
- Heme O => Heme A. Heme O + H2O + 2 Acceptor <=> Heme A + 2 Reduced acceptor (R07412, EC 1.17.99.9). Catalysed by heme a synthase: 122516726.
- Cob(I)alamin => Cobamide coenzyme. ATP + Cob(I)alamin <=> Triphosphate + Cobamide coenzyme (R01492, EC 2.5.1.17). Catalysed by cob(I)alamin adenosyltransferase: 122525789.
- Cobinamide => Adenosyl cobinamide. ATP + Cobinamide <=> Triphosphate + Adenosyl cobinamide (R07268, EC 2.5.1.17). Catalysed by cob(I)alamin adenosyltransferase: 122525789.
